Organism: Drosophila sechellia. Proteins placed by automatic annotation (unreviewed entries).

Sub-pathway: glutaryl-CoA from L-lysine
Step 1 of 6: saccharopine dehydrogenase (NADP(+), L-lysine-forming) (EC 1.5.1.8); saccharopine dehydrogenase (NAD(+), L-glutamate-forming) (EC 1.5.1.9). Genes: Dsec\GM13320 (Dsec_GM13320, B4HYA5)
  L-saccharopine + NADP(+) + H2O = L-lysine + 2-oxoglutarate + NADPH + H(+) [RHEA:19373]
  L-saccharopine + NAD(+) + H2O = (S)-2-amino-6-oxohexanoate + L-glutamate + NADH + H(+) [RHEA:24520]

Not placed at a step:
Other members. Genes: Dsec\GM23935 (Dsec_GM23935, B4HIB0)

Pathway: L-lysine degradation via saccharopine pathway (amino-acid degradation) in Drosophila sechellia.
